# Ackr1
Organism: Rattus norvegicus

Ligands in cell-cell communication lists:
- Ccl1: listed by ConnectomeDB2025; inferred from the human pair; PMID 15358176
- Ccl11 (Eotaxin): listed by ConnectomeDB2025; inferred from the human pair; PMID 15358176
- Ccl17 (C-C motif chemokine 17): listed by ConnectomeDB2025; inferred from the human pair; PMID 15358176
- Ccl2 (C-C motif chemokine 2): listed by ConnectomeDB2025; inferred from the human pair; PMID 13679391, 15358176, 17416748
- Ccl5 (C-C motif chemokine 5): listed by ConnectomeDB2025; inferred from the human pair; PMID 12081195, 13679391, 15358176, 17416748
- Ccl7 (C-C motif chemokine 7): listed by ConnectomeDB2025; inferred from the human pair; PMID 13679391, 15358176
- Cxcl1 (Growth-regulated alpha protein): listed by ConnectomeDB2025; inferred from the human pair; PMID 12734373, 13679391, 7592830
- Cxcl10 (C-X-C motif chemokine 10): listed by ConnectomeDB2025; inferred from the human pair; PMID 15358176
- Cxcl11: listed by ConnectomeDB2025; inferred from the human pair; PMID 15358176
- Cxcl12: listed by ConnectomeDB2025; inferred from the human pair; PMID 34404752
- Cxcl13: listed by ConnectomeDB2025; inferred from the human pair; PMID 15358176
- Cxcl2 (C-X-C motif chemokine 2): listed by ConnectomeDB2025; inferred from the human pair; PMID 30446388
- Cxcl6: listed by ConnectomeDB2025; inferred from the human pair; PMID 15358176
- Cxcl9: listed by ConnectomeDB2025; inferred from the human pair; PMID 15358176